Organism: Bifiguratus adelaidae. Proteins placed by automatic annotation (unreviewed entries).

Sub-pathway: (S)-allantoin from urate
Step 1 of 3: factor independent urate hydroxylase (EC 1.7.3.3). Genes: BZG36_04458 (A0A261XVC9)
  urate + O2 + H2O = 5-hydroxyisourate + H2O2 [RHEA:21368]

Pathway: urate degradation (purine metabolism) in Bifiguratus adelaidae.
